Trichoderma pleuroti TUCIM 1532 v1.0 (Tripleu1)

Carbohydrate-active enzymes of this genome, by CAZy family (JGI protein ids).
Taxonomy ID: 500994
Lineage: cellular organisms; Eukaryota; Opisthokonta; Fungi; Dikarya; Ascomycota; saccharomyceta; Pezizomycotina; leotiomyceta; sordariomyceta; Sordariomycetes; Hypocreomycetidae; Hypocreales; Hypocreaceae; Trichoderma
PMID: 41775999
Glycoside Hydrolases (GH) in 276 proteins; GlycosylTransferases (GT) in 103 proteins; Polysaccharide Lyases (PL) in 8 proteins; Carbohydrate Esterases (CE) in 14 proteins; Auxiliary Activitys (AA) in 38 proteins; Carbohydrate-Binding Modules (CBM) in 73 proteins

GH1 (4): 468794; 472537; 432309; 433600
GH2 (10): 92943; 282030; 440340; 431791; 290839; 283425; 40446; 422087; 465863; 464818
GH3 (16): 419996; 427589; 461131; 313971; 435264; 430516; 448182; 87010; 446342; 462818; 425763; 466978; 462826; 453476; 448012; 468719
GH4 (1): 437125
GH5 (8): 470437; 441093; 314207; 433565; 450849; 459486; 444906; 443161
GH5+CBM1 (1): 442627
GH7+CBM1 (2): 465764; 435325
GH10 (2): 435395; 458356
GH11 (3): 457859; 464701; 474385
GH11+CBM1 (1): 447805
GH12 (3): 281561; 447369; 323040
GH13 (4): 257326; 301631; 458580; 301618
GH13+GH133 (1): 103797
GH15 (1): 433375
GH15+CBM20 (1): 461551
GH16 (16): 447820; 404670; 431308; 370820; 472159; 470550; 328327; 441549; 439601; 88057; 12888; 13800; 446881; 181593; 272625; 427725
GH17 (6): 435453; 446217; 87626; 422724; 464045; 86759
GH18 (15): 444812; 363529; 437393; 437081; 466312; 458981; 374304; 428878; 473867; 422913; 267387; 450600; 429635; 226984; 471126
GH18+CBM1 (5): 440138; 434894; 438704; 443904; 463802
GH20 (3): 334819; 195019; 48795
GH23 (1): 75919
GH24 (1): 118819
GH25 (1): 453426
GH27 (9): 465565; 236631; 447107; 236580; 293160; 289349; 292644; 425795; 113213
GH28 (6): 467708; 459466; 473135; 472728; 465293; 371857
GH30 (6): 466514; 458553; 441096; 475108; 435354; 458415
GH31 (5): 90234; 436969; 453241; 436068; 289259
GH35 (1): 247227
GH36 (2): 156257; 291686
GH37 (2): 84998; 47507
GH38 (1): 431417
GH39 (2): 441551; 90261
GH43+CBM66 (1): 147623
GH43+CBM91 (2): 433746; 475116
GH43+CBMnc (1): 461698
GH45 (1): 341266
GH45+CBM1 (1): 459516
GH47 (8): 435554; 182129; 169891; 110695; 458431; 299491; 369505; 220664
GH54+CBM42 (2): 71386; 447794
GH55 (9): 473428; 435759; 468014; 10783; 283347; 168121; 99717; 288402; 93768
GH62 (1): 444004
GH62+CBM1 (1): 466972
GH63 (1): 269005
GH64 (3): 188620; 441446; 459549
GH65+CBMnc (1): 8620
GH67 (2): 458414; 457379
GH71 (4): 440985; 435142; 331944; 464853
GH71+CBM24 (1): 462797
GH71+CBM24+CBM24 (1): 199649
GH71+CBM24+CBM24+CBM24 (1): 412284
GH72 (3): 431008; 64445; 148479
GH72+CBM43 (2): 459050; 166972
GH74+CBM1 (1): 116509
GH75 (5): 444977; 459312; 87291; 461921; 435239
GH76 (7): 434314; 446908; 74346; 273115; 465360; 207876; 465696
GH78 (2): 444097; 463832
GH79 (4): 279390; 462831; 464122; 327574
GH81 (1): 421940
GH81+CBM92 (1): 277932
GH88 (3): 475119; 443897; 466686
GH89 (2): 39237; 293579
GH92 (7): 435291; 461648; 404610; 449203; 470806; 71205; 174247
GH93 (2): 102222; 427545
GH95 (5): 460851; 472837; 418810; 454205; 431790
GH105 (1): 98534
GH114 (1): 232777
GH115 (1): 315731
GH125 (2): 238222; 55731
GH128 (4): 455633; 464891; 461901; 470440
GH132 (2): 52970; 387347
GH142+CBMnc (1): 456255
GH152 (1): 466338
GH154 (2): 268415; 472720
GH195 (2): 475022; 425816
GHnc (16): 472724; 457692; 441931; 456363; 469823; 459402; 459992; 473852; 451877; 409506; 448826; 440375; 471026; 430119; 441557; 473095
GT1 (12): 459774; 440496; 57574; 467298; 54625; 420333; 467933; 366800; 437535; 439282; 88311; 448122
GT2 (13): 425271; 2590; 438519; 445998; 446047; 465627; 281770; 150215; 368908; 132777; 43342; 466141; 446039
GT3 (1): 439071
GT4 (5): 456561; 234178; 347670; 437023; 445318
GT8 (4): 465650; 474979; 434627; 427343
GT15 (4): 412489; 449118; 255802; 462026
GT17 (1): 425392
GT20 (5): 450152; 176297; 367470; 464043; 425369
GT21 (1): 278831
GT22 (4): 392419; 113923; 434099; 257227
GT24 (1): 440181
GT31 (2): 445122; 99085
GT32 (8): 444374; 448919; 413282; 426711; 428079; 185153; 286731; 166478
GT33 (1): 463481
GT34 (2): 419334; 123064
GT35 (1): 446546
GT39 (3): 110835; 124840; 463281
GT41 (1): 452502
GT48 (1): 353435
GT50 (1): 465030
GT57 (2): 463662; 203694
GT58 (1): 101542
GT59 (1): 102415
GT62 (3): 430677; 149146; 66209
GT64 (2): 367012; 99659
GT66 (1): 431999
GT69 (4): 306805; 464716; 244941; 449795
GT71 (1): 454895
GT76 (1): 429667
GT90 (6): 465868; 465343; 447414; 307277; 462120; 431133
GTnc (10): 443887; 18592; 439302; 79694; 437549; 467722; 174155; 420584; 453178; 440175
PL7 (3): 458594; 473430; 447582
PL8 (1): 347677
PL20 (2): 457698; 318653
PL38 (2): 344057; 458237
CE4 (1): 432074
CE5 (4): 322850; 443998; 435768; 473548
CE5+CBM1 (1): 439567
CE8 (1): 442626
CE9 (1): 421886
CE16 (3): 85689; 468324; 435720
AA1 (8): 344093; 431814; 468667; 374719; 186304; 455490; 194679; 427038
AA2 (1): 258713
AA3 (18): 424348; 352256; 427051; 444285; 453155; 447749; 463869; 453058; 468767; 177974; 330962; 93950; 435238; 170848; 470973; 122383; 470416; 461859
AA5 (1): 419607
AA6 (1): 440593
AA9 (2): 453874; 132500
AA9+CBM1 (1): 447821
AA11 (3): 468332; 279476; 34477
AA12 (1): 169893
AA14 (2): 409411; 421450
CBM1 (1): 435350
CBM1+CE15 (1): 457707
CBM1+GH5 (2): 459811; 448810
CBM1+GH6 (1): 98394
CBM18+CBM18+GH18 (3): 435089; 460399; 468081
CBM18+CE4 (2): 460033; 460949
CBM18+GH16 (1): 462866
CBM21 (1): 1407
CBM48 (1): 232812
CBM48+GH13 (1): 214661
CBM50 (2): 433503; 349892
CBM50+CBM18+GH18 (4): 467339; 458768; 469526; 471252
CBM50+CBM50 (4): 468079; 426746; 191864; 474295
CBM50+CBM50+CBM18+GH18 (4): 461555; 474805; 473958; 421334
CBM50+CBM50+CBM50+CBM50+CBM50 (1): 191885
CBM66+CBM66 (1): 436317
CBMnc (6): 420745; 419809; 349116; 452965; 254230; 425523